(S)-allantoin degradation in Methylobacterium oryzae CBMB20

Class: Nitrogen metabolism. Proteins placed by automatic annotation (unreviewed entries).

Member: ureidoglycolate lyase (EC 4.3.2.3). Genes: allA (MOC_3376, A0A089NT67)
  (S)-ureidoglycolate = urea + glyoxylate [RHEA:11304]
